DTDP-L-rhamnose biosynthesis in Cricetibacter osteomyelitidis

Class: Carbohydrate biosynthesis. Proteins placed by automatic annotation (unreviewed entries).

Member: dTDP-4-dehydrorhamnose 3,5-epimerase (EC 5.1.3.13). Genes: EDC44_10815 (A0A4R2T3V5)
  dTDP-4-dehydro-6-deoxy-alpha-D-glucose = dTDP-4-dehydro-beta-L-rhamnose [RHEA:16969]
Member: dTDP-4-dehydrorhamnose reductase (EC 1.1.1.133). Genes: EDC44_10816 (A0A4R2T0U5)
  dTDP-beta-L-rhamnose + NADP(+) = dTDP-4-dehydro-beta-L-rhamnose + NADPH + H(+) [RHEA:21796]
